Aminosugar metabolism in Dorea formicigenerans ERR2221257
Subsystem of AGORA2 Dorea formicigenerans ERR2221257, a genome-scale metabolic model of Dorea formicigenerans ERR2221257, version 2.01. It holds 13 reactions and 14 genes.

- N,N-diacetylchitobiose + H2O <=> 2 N-acetyl-D-glucosamine in the cytosol. Hexosaminidase (EC 3.2.1.52), encoded by ERR2221257.contigs.RAST.CDS.428 or ERR2221257.contigs.RAST.CDS.1842 or ERR2221257.contigs.RAST.CDS.3035.
- N-Acetyl-D-glucosamine 1-phosphate + H+ + UTP => Diphosphate + UDP-N-acetyl-alpha-D-glucosamine(2-) in the cytosol. UDP-N-Acetylglucosamine Diphosphorylase (EC 2.7.7.23), encoded by unknown gene and ERR2221257.contigs.RAST.CDS.2989.
- UDP-N-acetyl-alpha-D-glucosamine(2-) <=> UDP-N-acetyl-D-mannosamine in the cytosol. UDP-N-acetylglucosamine 2-epimerase (EC 5.1.3.14), encoded by ERR2221257.contigs.RAST.CDS.100 or ERR2221257.contigs.RAST.CDS.1780.
- UDP-N-acetyl-D-mannosamine + Undecaprenyl diphospho N-acetyl-glucosamine <=> N-Acetyl-beta-D-mannosaminyl-1,4-N-acetyl-D- glucosaminyldiphosphoundecaprenol + H+ + UDP in the cytosol. beta-1,4-N-acetylmannosaminyltransferase (EC 2.4.1.187), no gene assigned.
- H2O + UDP-N-acetyl-alpha-D-glucosamine(2-) <=> N-acetyl-D-mannosamine + H+ + UDP in the cytosol. UDP-N-acetyl-D-glucosamine 2-epimerase (Hydrolysis) (EC 3.2.1.183, 5.1.3.14, 5.1.3.7), encoded by ERR2221257.contigs.RAST.CDS.1780 or ERR2221257.contigs.RAST.CDS.100.
- N-acetyl-D-mannosamine + ATP => N-acetyl-D-mannosamine 6-phosphate(2-) + ADP + H+ in the cytosol. N-Acetyl-D-Mannosamine Kinase (EC 2.7.1.60), encoded by ERR2221257.contigs.RAST.CDS.602.
- N-acetyl-D-mannosamine 6-phosphate(2-) <=> N-acetyl-D-glucosamine 6-phosphate(2-) in the cytosol. N-acetylmannosamine 6-phosphate epimerase (EC 5.1.3.9), encoded by ERR2221257.contigs.RAST.CDS.603.
- N-acetyl-D-glucosamine 6-phosphate(2-) + H2O => Acetate + D-Glucosamine 6-phosphate in the cytosol. N-Acetylglucosamine-6-Phosphate Deacetylase (EC 3.5.1.25), encoded by ERR2221257.contigs.RAST.CDS.600.
- D-Glucosamine 6-phosphate + H2O => D-Fructose 6-phosphate + Ammonium in the cytosol. Glucosamine-6-Phosphate Deaminase (EC 3.5.99.6), encoded by ERR2221257.contigs.RAST.CDS.601.
- D-Fructose 6-phosphate + L-glutamine => D-Glucosamine 6-phosphate + L-glutamate in the cytosol. Glutamine-Fructose-6-Phosphate Transaminase (EC 2.6.1.16), encoded by ERR2221257.contigs.RAST.CDS.2052.
- UDP-N-acetyl-alpha-D-glucosamine(2-) <=> UDP-N-acetyl-D-galactosamine(2-) in the cytosol. UDP-N-Acetylglucosamine 4-Epimerase (EC 5.1.3.7), encoded by ERR2221257.contigs.RAST.CDS.581.
- Phosphoenolpyruvate + UDP-N-acetyl-alpha-D-glucosamine(2-) <=> phosphate + UDP-N-acetyl-3-O-(1-carboxyvinyl)-D-glucosamine in the cytosol. UDP-N-acetylglucosamine 1-carboxyvinyltransferase (EC 2.5.1.7), encoded by ERR2221257.contigs.RAST.CDS.2433.
- UDP-D-galactose(2-) => UDP-D-galacto-1,4-furanose in the cytosol. UDPgalactopyranose mutase (EC 5.4.99.9), encoded by ERR2221257.contigs.RAST.CDS.1760.

Genes: ERR2221257.contigs.RAST.CDS.600, ERR2221257.contigs.RAST.CDS.428, ERR2221257.contigs.RAST.CDS.1842, ERR2221257.contigs.RAST.CDS.3035, ERR2221257.contigs.RAST.CDS.603, ERR2221257.contigs.RAST.CDS.602, ERR2221257.contigs.RAST.CDS.601, ERR2221257.contigs.RAST.CDS.2052, ERR2221257.contigs.RAST.CDS.100, ERR2221257.contigs.RAST.CDS.1780, ERR2221257.contigs.RAST.CDS.581, ERR2221257.contigs.RAST.CDS.2433, ERR2221257.contigs.RAST.CDS.2989, ERR2221257.contigs.RAST.CDS.1760